MapMan bin: Photosynthesis > photophosphorylation > photosystem II > repair and reassembly cycle > assembly factor (LQY1)
Species: Oryza sativa ssp. japonica
Database: MapMan bin assignment (PLAZA 5.0)
Identifier: 1.1.1.4.9
Parent bin: Photosynthesis > photophosphorylation > photosystem II > repair and reassembly cycle

Genes assigned to this bin (1):
- LOC4332227 (protein SPA, chloroplastic)
